DNA replication - Serpentinimonas maccroryi
KEGG pathway cbab03030
Organism: Serpentinimonas maccroryi (Prokaryotes > Bacteria > Betaproteobacteria > Serpentinimonas)
Projected from a reference pathway through KEGG orthologs, so not all of it need apply to this organism.
Class: Genetic Information Processing > Replication and repair

Genes
dnaQ (SMCB_0434): DNA polymerase III, epsilon subunit and related 3'-5' exonuclease [K02342; EC 2.7.7.7]
SMCB_1459: DNA polymerase III, alpha subunit, gram-positive type [K02342; EC 2.7.7.7]
SMCB_0460: DNA polymerase III, alpha subunit [K02337; EC 2.7.7.7]
dnaX (SMCB_1132): DNA polymerase III, gamma/tau subunits [K02343; EC 2.7.7.7]
SMCB_0929: ATPase involved in DNA replication [K02341; EC 2.7.7.7]
holA (SMCB_2287): DNA polymerase III, delta subunit [K02340; EC 2.7.7.7]
SMCB_0302: DNA polymerase III, chi subunit [K02339; EC 2.7.7.7]
SMCB_0002: DNA polymerase sliding clamp subunit, PCNA homolog [K02338; EC 2.7.7.7]
dnaB (SMCB_1103): replicative DNA helicase [K02314; EC 5.6.2.3]
dnaG (SMCB_0964): DNA primase [K02316; EC 2.7.7.101]
ssb (SMCB_2313): single-stranded DNA-binding protein [K03111]
rnhA (SMCB_2112): ribonuclease HI [K03469; EC 3.1.26.4]
rnhB (SMCB_1315): ribonuclease HII [K03470; EC 3.1.26.4]
SMCB_0281: DNA polymerase I - 3'-5' exonuclease and polymerase domains [K02335; EC 2.7.7.7]
SMCB_1123: NAD-dependent DNA ligase containing BRCT domain type II [K01972; EC 6.5.1.2]
